A KEGG organism pathway
Organism: Desulfobacca acetoxidans (Prokaryotes > Bacteria > Thermodesulfobacteriota > Desulfobacca)
Projected from a reference pathway through KEGG orthologs, so not all of it need apply to this organism.
Only part of this genome's gene assignments is listed here.

Genes:
  Desac_2907: 6-phosphofructokinase [K00850; EC 2.7.1.11]
  Desac_2293: Polyribonucleotide nucleotidyltransferase [K00962; EC 2.7.7.8]
  Desac_0502: polynucleotide adenylyltransferase/metal dependent phosphohydrolase [K00970; EC 2.7.7.19]
  Desac_1182: poly(A) polymerase [K00970; EC 2.7.7.19]
  Desac_2750: Enolase [K01689; EC 4.2.1.11]
  Desac_1918: 60 kDa chaperonin [K04077; EC 5.6.1.7]
  Desac_0483: ribonuclease, Rne/Rng family [K08300; EC 3.1.26.12]
  Desac_1061: DEAD/DEAH box helicase domain protein [K11927; EC 5.6.2.7]
  Desac_2777: ribonuclease R [K12573; EC 3.1.13.1]
  Desac_1893: 2,3 cyclic-nucleotide 2-phosphodiesterase [K18682; EC 3.1.-.-]

The pathway described above: RNA degradation - Desulfobacca acetoxidans
KEGG pathway dao03018
Class: Genetic Information Processing > Folding, sorting and degradation
